L-phenylalanine degradation in Micromonospora matsumotoense

Class: Amino-acid degradation. Proteins placed by automatic annotation (unreviewed entries).

Other members. Genes: GA0070216_10995 (A0A1C4ZDT0)
